Organism: Arabidopsis thaliana
Source: MapMan bin assignment (PLAZA 5.0)

Genes assigned to this bin (1):
- XERICO (RING/U-box superfamily protein)

MapMan bin: External stimuli response > salinity > gibberellin-abscisic acid signalling pathways crosstalk > ubiquitin protein ligase (XERICO)
Identifier: 26.6.2.2
Parent bin: External stimuli response > salinity > gibberellin-abscisic acid signalling pathways crosstalk
